Organism: Lotus japonicus
Source: MapMan bin assignment (PLAZA 5.0)

Genes assigned to this bin (1):
- Lj1g0000333

MapMan bin: Protein biosynthesis > ribosome biogenesis > small ribosomal subunit (SSU) > SSU processome > pre-40S ribosomal subunit nuclear assembly > assembly factor (UTP14)
Identifier: 17.1.3.2.1.11
Parent bin: Protein biosynthesis > ribosome biogenesis > small ribosomal subunit (SSU) > SSU processome > pre-40S ribosomal subunit nuclear assembly
